Organism: Trochodendron aralioides
Source: MapMan bin assignment (PLAZA 5.0)

Factor (1):
TAR625G0290

Factor (3):
TAR629G0318 TAR371G0967 TAR629G0746

MapMan bin: Protein biosynthesis > ribosome biogenesis > small ribosomal subunit (SSU) > SSU processome > pre-40S ribosomal subunit nuclear assembly > UtpC module
Identifier: 17.1.3.2.1.4
Parent bin: Protein biosynthesis > ribosome biogenesis > small ribosomal subunit (SSU) > SSU processome > pre-40S ribosomal subunit nuclear assembly
Child terms with annotated genes: Protein biosynthesis > ribosome biogenesis > small ribosomal subunit (SSU) > SSU processome > pre-40S ribosomal subunit nuclear assembly > UtpC module > assembly factor (UTP22) (1); Protein biosynthesis > ribosome biogenesis > small ribosomal subunit (SSU) > SSU processome > pre-40S ribosomal subunit nuclear assembly > UtpC module > assembly factor (RRP7) (3)
